EMBL GEMs Mycobacterium arosiense ATCC BAA 1401 DSM 45069: Galactose metabolism
Organism: Mycobacterium arosiense ATCC BAA 1401 DSM 45069
3 reactions.
The model file names no subsystems; reactions are grouped by the subsystem or pathway that their identifiers have in BiGG, VMH, KEGG or MetaCyc, so a group may be only a fragment of its pathway.

1. Galactose 1 phosphate uridylyltransferase (GALT), EC 2.7.7.64
   Alpha-D-Galactose 1-phosphate + H+ + UTP <-> Diphosphate + UDPgalactose  (cytosol)

2. Beta-glucuronidase (tryptophanyl) (GLCAASE3)
   H2O + Tryptophanyl-beta-D-glucuronide -> D-Glucuronate + H+ + L-Tryptophan  (cytosol)

3. Glucuronosyltransferase (tryptophanyl) (GLCURT)
   L-Tryptophan + UDP-D-glucuronate <-> UDP + Tryptophanyl-beta-D-glucuronide  (cytosol)